A KEGG organism pathway
Organism: Campylobacter bilis (Prokaryotes > Bacteria > Campylobacterota > Campylobacter)
Derived from the reference map by orthology, which does not show that the pathway is active here.

[Reaction sequence 1 (genes listed for only part of it)]
(1) D-Glyceraldehyde 3-phosphate + Pyruvate <=> 1-Deoxy-D-xylulose 5-phosphate. Pyruvate + D-Glyceraldehyde 3-phosphate <=> 1-Deoxy-D-xylulose 5-phosphate + CO2 (R05636, EC 2.2.1.7). Catalysed by 1-deoxy-D-xylulose-5-phosphate synthase: dxs (ACEN41_01130).
(2) 1-Deoxy-D-xylulose 5-phosphate => 2-C-Methyl-D-erythritol 4-phosphate. 2-C-Methyl-D-erythritol 4-phosphate + NADP+ <=> 1-Deoxy-D-xylulose 5-phosphate + NADPH + H+ (R05688, EC 1.1.1.267). Catalysed by 1-deoxy-D-xylulose-5-phosphate reductoisomerase: dxr (ACEN41_05785).
(3) 2-C-Methyl-D-erythritol 4-phosphate => 4-(Cytidine 5'-diphospho)-2-C-methyl-D-erythritol. 2-C-Methyl-D-erythritol 4-phosphate + CTP <=> 4-(Cytidine 5'-diphospho)-2-C-methyl-D-erythritol + Diphosphate (R05633, EC 2.7.7.60). Catalysed by 2-C-methyl-D-erythritol 4-phosphate cytidylyltransferase / 2-C-methyl-D-erythritol 2,4-cyclodiphosphate synthase: ACEN41_06945.
(4) 4-(Cytidine 5'-diphospho)-2-C-methyl-D-erythritol => 2-Phospho-4-(cytidine 5'-diphospho)-2-C-methyl-D-erythritol. 4-(Cytidine 5'-diphospho)-2-C-methyl-D-erythritol + ATP <=> 2-Phospho-4-(cytidine 5'-diphospho)-2-C-methyl-D-erythritol + ADP (R05634, EC 2.7.1.148). Catalysed by 4-diphosphocytidyl-2-C-methyl-D-erythritol kinase: ACEN41_04770.
(5) 2-Phospho-4-(cytidine 5'-diphospho)-2-C-methyl-D-erythritol => 2-C-Methyl-D-erythritol 2,4-cyclodiphosphate. 2-Phospho-4-(cytidine 5'-diphospho)-2-C-methyl-D-erythritol <=> 2-C-Methyl-D-erythritol 2,4-cyclodiphosphate + CMP (R05637, EC 4.6.1.12). Catalysed by 2-C-methyl-D-erythritol 4-phosphate cytidylyltransferase / 2-C-methyl-D-erythritol 2,4-cyclodiphosphate synthase: ACEN41_06945.
(6) 2-C-Methyl-D-erythritol 2,4-cyclodiphosphate => 1-Hydroxy-2-methyl-2-butenyl 4-diphosphate. 2-C-Methyl-D-erythritol 2,4-cyclodiphosphate + 2 Reduced ferredoxin <=> 1-Hydroxy-2-methyl-2-butenyl 4-diphosphate + H2O + 2 Oxidized ferredoxin (R08689, EC 1.17.7.1). Catalysed by (E)-4-hydroxy-3-methylbut-2-enyl-diphosphate synthase: ispG (ACEN41_02925). Alternatively: 1-Hydroxy-2-methyl-2-butenyl 4-diphosphate + H2O + Oxidized flavodoxin <=> 2-C-Methyl-D-erythritol 2,4-cyclodiphosphate + Reduced flavodoxin (R10859, EC 1.17.7.3). Catalysed by (E)-4-hydroxy-3-methylbut-2-enyl-diphosphate synthase: ispG.
(7) 1-Hydroxy-2-methyl-2-butenyl 4-diphosphate => Isopentenyl diphosphate. Reaction R05884. No gene is listed for this step.
(8) Isopentenyl diphosphate <=> Dimethylallyl diphosphate. Reaction R01123. No gene is listed for this step.

[Further reactions]
trans-Anhydromevalonate 5-phosphate => Isopentenyl phosphate. trans-Anhydromevalonate 5-phosphate <=> Isopentenyl phosphate + CO2 (R12895, EC 4.1.1.126). Catalysed by flavin prenyltransferase: ACEN41_03270.
trans,trans-Farnesyl diphosphate => di-trans,poly-cis-Undecaprenyl diphosphate. trans,trans-Farnesyl diphosphate + 8 Isopentenyl diphosphate <=> di-trans,poly-cis-Undecaprenyl diphosphate + 8 Diphosphate (R06447, EC 2.5.1.31). Catalysed by undecaprenyl diphosphate synthase: uppS (ACEN41_03505).
trans,trans-Farnesyl diphosphate => all-trans-Octaprenyl diphosphate. trans,trans-Farnesyl diphosphate + 5 Isopentenyl diphosphate <=> all-trans-Octaprenyl diphosphate + 5 Diphosphate (R09248, EC 2.5.1.90). Catalysed by octaprenyl-diphosphate synthase: ACEN41_02205.

[Compounds on the reference map, across all species]
Pyruvate; Acetyl-CoA; D-Glyceraldehyde 3-phosphate; Isopentenyl diphosphate; Dimethylallyl diphosphate; Acetoacetyl-CoA; Geranyl diphosphate; Geranylgeranyl diphosphate; (S)-3-Hydroxy-3-methylglutaryl-CoA; (R)-Mevalonate; trans,trans-Farnesyl diphosphate; (R)-5-Phosphomevalonate; (2E,6E)-Farnesol; (R)-5-Diphosphomevalonate; all-trans-Hexaprenyl diphosphate; cis-1,4-Polyisoprene; 2-trans,6-trans-Farnesal; all-trans-Nonaprenyl diphosphate; all-trans-Octaprenyl diphosphate; all-trans-Heptaprenyl diphosphate; all-trans-Pentaprenyl diphosphate; Protein C-terminal S-farnesyl-L-cysteine; di-trans,poly-cis-Undecaprenyl diphosphate; Protein C-terminal S-farnesyl-L-cysteine methyl ester; Phytyl diphosphate; ditrans,polycis-Polyprenyl diphosphate; Polyprenol; 2-C-Methyl-D-erythritol 4-phosphate; 4-(Cytidine 5'-diphospho)-2-C-methyl-D-erythritol; 2-Phospho-4-(cytidine 5'-diphospho)-2-C-methyl-D-erythritol; 1-Deoxy-D-xylulose 5-phosphate; 2-C-Methyl-D-erythritol 2,4-cyclodiphosphate; 1-Hydroxy-2-methyl-2-butenyl 4-diphosphate; Isoprene; 2-cis,6-trans-Farnesyl diphosphate; all-trans-Decaprenyl diphosphate; trans,octacis-Decaprenyl diphosphate; Farnesylcysteine; 2-cis,6-cis-Farnesyl diphosphate; tritrans,heptacis-Undecaprenyl diphosphate; trans,polycis-Polyprenyl diphosphate; S-Farnesyl protein; trans,trans-Farnesyl phosphate; Isopentenyl phosphate; (R)-Mevalonate 3-phosphate; (R)-Mevalonate 3,5-bisphosphate; trans-Anhydromevalonate 5-phosphate

The pathway described above: Terpenoid backbone biosynthesis - Campylobacter bilis
KEGG pathway cbii00900
Class: Metabolism > Metabolism of terpenoids and polyketides

Terpenoids, also known as isoprenoids, are a large class of natural products consisting of isoprene (C5) units. There are two biosynthetic pathways, the mevalonate pathway and the non-mevalonate pathway or the MEP/DOXP pathway, for the terpenoid building blocks: isopentenyl diphosphate (IPP) and dimethylallyl diphosphate (DMAPP). The action of prenyltransferases then generates higher-order building blocks: geranyl diphosphate (GPP), farsenyl diphosphate (FPP), and geranylgeranyl diphosphate (GGPP), which are the precursors of monoterpenoids (C10), sesquiterpenoids (C15), and diterpenoids (C20), respectively. Condensation of these building blocks gives rise to the precursors of sterols (C30) and carotenoids (C40). The MEP/DOXP pathway is absent in higher animals and fungi, but in green plants the MEP/DOXP and mevalonate pathways co-exist in separate cellular compartments. The MEP/DOXP pathway, operating in the plastids, is responsible for the formation of essential oil monoterpenes and linalyl acetate, some sesquiterpenes, diterpenes, and carotenoids and phytol. The mevalonate pathway, operating in the cytosol, gives rise to triterpenes, sterols, and most sesquiterpenes.

[Related pathways]
Glycolysis / Gluconeogenesis; Ubiquinone and other terpenoid-quinone biosynthesis; Cysteine and methionine metabolism
